Glycolysis in Exiguobacterium chiriqhucha RW-2

Class: Carbohydrate degradation. Proteins placed by automatic annotation (unreviewed entries).

Sub-pathway: D-glyceraldehyde 3-phosphate and glycerone phosphate from D-glucose
Step 2 of 4: glucose-6-phosphate isomerase (EC 5.3.1.9). Genes: pgi (M467_13470, U1LZX3)
  alpha-D-glucose 6-phosphate = beta-D-fructose 6-phosphate [RHEA:11816]
Step 3 of 4: 6-phosphofructokinase (EC 2.7.1.11). Genes: pfkA (M467_13835, U1N374)
  beta-D-fructose 6-phosphate + ATP = beta-D-fructose 1,6-bisphosphate + ADP + H(+) [RHEA:16109]

Sub-pathway: D-glyceraldehyde 3-phosphate from glycerone phosphate
Step 1 of 1: triose-phosphate isomerase (EC 5.3.1.1). Genes: tpiA (M467_12960, U1N6M1)
  D-glyceraldehyde 3-phosphate = dihydroxyacetone phosphate [RHEA:18585]

Sub-pathway: pyruvate from D-glyceraldehyde 3-phosphate
Step 2 of 5: phosphoglycerate kinase (EC 2.7.2.3). Genes: pgk (M467_12955, U1LZK5)
  (2R)-3-phosphoglycerate + ATP = (2R)-3-phospho-glyceroyl phosphate + ADP [RHEA:14801]
Step 3 of 5: phosphoglycerate mutase (2,3-diphosphoglycerate-dependent) (EC 5.4.2.11); phosphoglycerate mutase (2,3-diphosphoglycerate-independent) (EC 5.4.2.12). Genes: gpmI (M467_12965, U1N2L9)
  (2R)-2-phosphoglycerate = (2R)-3-phosphoglycerate [RHEA:15901]
Step 4 of 5: phosphopyruvate hydratase (EC 4.2.1.11). Genes: eno (M467_12970, U1M0J7)
  (2R)-2-phosphoglycerate = phosphoenolpyruvate + H2O [RHEA:10164]
Step 5 of 5: pyruvate kinase (EC 2.7.1.40). Genes: M467_13840 (U1M106)
  pyruvate + ATP = phosphoenolpyruvate + ADP + H(+) [RHEA:18157]
